One subsystem of EMBL GEMs Sphingobacterium thalpophilum DSM 11723, a genome-scale metabolic model of Sphingobacterium thalpophilum DSM 11723: 85 reactions and 3 genes.
The model file names no subsystems; reactions are grouped by the subsystem or pathway that their identifiers have in BiGG, VMH, KEGG or MetaCyc, so a group may be only a fragment of its pathway.

reaction | equation | compartment | EC | gene rule | PMID
3 hydroxyphenylacetic acid transport via diffusion extracellular to periplasm | 3 Hydroxyphenylacetic acid [extracellular space] <-> 3 Hydroxyphenylacetic acid [periplasm] | several | - | FGL37_RS15400 [WP_028069133_1] | -
4-hydroxy-benzyl alcohol transport via diffusion (extracellular to periplasm) | 4-Hydroxy-benzyl alcohol [extracellular space] <-> 4-Hydroxy-benzyl alcohol [periplasm] | several | - | FGL37_RS19530 [WP_028069485_1] or FGL37_RS02815 [WP_028071336_1] | -
5-Dehydro-D-gluconate transport via diffusion (extracellular to periplasm) | 5-Dehydro-D-gluconate [extracellular space] <-> 5-Dehydro-D-gluconate [periplasm] | several | - | - | -
Acetate transport via diffusion (extracellular to periplasm) | Acetate [extracellular space] <-> Acetate [periplasm] | several | - | FGL37_RS19530 [WP_028069485_1] or FGL37_RS02815 [WP_028071336_1] | -
L-arabinose transport via diffusion (extracellular to periplasm) | L-Arabinose [extracellular space] <-> L-Arabinose [periplasm] | several | - | - | -
L-asparagine transport via diffusion (extracellular to periplasm) | L-Asparagine [extracellular space] <-> L-Asparagine [periplasm] | several | - | - | -
Arsenite transport via diffusion (extracellular to periplasm) | Arsenite [extracellular space] <-> Arsenite [periplasm] | several | - | - | -
L-aspartate transport via diffusion (extracellular to periplasm) | L-Aspartate [extracellular space] <-> L-Aspartate [periplasm] | several | - | - | -
Butyrate transport via diffusion (extracellular to periplasm) | Butyrate (n-C4:0) [extracellular space] <-> Butyrate (n-C4:0) [periplasm] | several | - | FGL37_RS19530 [WP_028069485_1] or FGL37_RS02815 [WP_028071336_1] | -
Calcium (Ca+2) transport via diffusion (extracellular to periplasm) | Calcium [extracellular space] <-> Calcium [periplasm] | several | 3.6.3.8 | FGL37_RS19530 [WP_028069485_1] or FGL37_RS02815 [WP_028071336_1] | -
Cadmium (Cd+2) transport via diffusion (extracellular to periplasm) | Cadmium [extracellular space] <-> Cadmium [periplasm] | several | - | FGL37_RS19530 [WP_028069485_1] or FGL37_RS02815 [WP_028071336_1] | -
Choline transport via diffusion (extracellular to periplasm) | Choline [extracellular space] <-> Choline [periplasm] | several | - | - | -
Cellobiose transport transport via diffusion extracellular to periplasm | Cellobiose [extracellular space] <-> Cellobiose [periplasm] | several | - | FGL37_RS15400 [WP_028069133_1] | -
Cellobiose transport via permease | Cellobiose [periplasm] -> Cellobiose [cytosol] | several | - | - | -
Chloride (Cl-1) transport via diffusion (extracellular to periplasm) | Chloride [extracellular space] <-> Chloride [periplasm] | several | - | FGL37_RS19530 [WP_028069485_1] or FGL37_RS02815 [WP_028071336_1] | -
CO2 transport via diffusion (extracellular to periplasm) | CO2 [extracellular space] <-> CO2 [periplasm] | several | - | FGL37_RS19530 [WP_028069485_1] or FGL37_RS02815 [WP_028071336_1] | -
Cobalt (Co+2) transport via diffusion (extracellular to periplasm) | Co2+ [extracellular space] <-> Co2+ [periplasm] | several | - | FGL37_RS19530 [WP_028069485_1] or FGL37_RS02815 [WP_028071336_1] | -
Copper (Cu+2) transport via diffusion (extracellular to periplasm) | Cu2+ [extracellular space] <-> Cu2+ [periplasm] | several | - | FGL37_RS19530 [WP_028069485_1] or FGL37_RS02815 [WP_028071336_1] | -
Copper (Cu+1) transport via diffusion (extracellular to periplasm) | Cu+ [extracellular space] <-> Cu+ [periplasm] | several | - | FGL37_RS19530 [WP_028069485_1] or FGL37_RS02815 [WP_028071336_1] | -
DAMP transport via diffusion (extracellular to periplasm) | DAMP [extracellular space] <-> DAMP [periplasm] | several | - | - | -
D-arabinose transport via diffusion (extracellular to periplasm) | D Arabinose [extracellular space] <-> D Arabinose [periplasm] | several | - | FGL37_RS15400 [WP_028069133_1] | -
DCMP transport via diffusion (extracellular to periplasm) | DCMP [extracellular space] <-> DCMP [periplasm] | several | - | - | -
DGMP transport via diffusion (extracellular to periplasm) | DGMP [extracellular space] <-> DGMP [periplasm] | several | - | - | -
DIMP transport via diffusion (extracellular to periplasm) | DIMP [extracellular space] <-> DIMP [periplasm] | several | - | - | -
DUMP transport via diffusion (extracellular to periplasm) | DUMP [extracellular space] <-> DUMP [periplasm] | several | - | - | -
Ethanol transport via diffusion (extracellular to periplasm) | Ethanol [extracellular space] <-> Ethanol [periplasm] | several | - | FGL37_RS19530 [WP_028069485_1] or FGL37_RS02815 [WP_028071336_1] | -
Iron (II) transport via diffusion (extracellular to periplasm) | Fe2+ [extracellular space] <-> Fe2+ [periplasm] | several | - | FGL37_RS19530 [WP_028069485_1] or FGL37_RS02815 [WP_028071336_1] | -
Iron (III) transport via diffusion (extracellular to periplasm) | Fe3+ [extracellular space] <-> Fe3+ [periplasm] | several | - | FGL37_RS19530 [WP_028069485_1] or FGL37_RS02815 [WP_028071336_1] | -
Formate transport via diffusion (extracellular to periplasm) | Formate [extracellular space] <-> Formate [periplasm] | several | - | FGL37_RS19530 [WP_028069485_1] or FGL37_RS02815 [WP_028071336_1] | -
L-fucose transport via diffusion (extracellular to periplasm) | L-Fucose [extracellular space] <-> L-Fucose [periplasm] | several | - | - | -
Fumarate transport via diffusion (extracellular to periplasm) | Fumarate [extracellular space] <-> Fumarate [periplasm] | several | - | - | -
Glycero-3-phosphoethanolamine transport via diffusion (extracellular to periplasm) | Sn-Glycero-3-phosphoethanolamine [extracellular space] <-> Sn-Glycero-3-phosphoethanolamine [periplasm] | several | - | - | -
D-galactonate transport via diffusion (extracellular to periplasm) | D-Galactonate [extracellular space] <-> D-Galactonate [periplasm] | several | - | - | -
D-galactose transport via diffusion (extracellular to periplasm) | D-Galactose [extracellular space] <-> D-Galactose [periplasm] | several | - | - | -
D-galacturonate transport via diffusion (extracellular to periplasm) | D-Galacturonate [extracellular space] <-> D-Galacturonate [periplasm] | several | - | FGL37_RS19530 [WP_028069485_1] or FGL37_RS02815 [WP_028071336_1] | -
D-glucuronat transport via diffusion (extracellular to periplasm) | D-Glucuronate [extracellular space] <-> D-Glucuronate [periplasm] | several | - | FGL37_RS19530 [WP_028069485_1] or FGL37_RS02815 [WP_028071336_1] | -
L-glutamine transport via diffusion (extracellular to periplasm) | L-Glutamine [extracellular space] <-> L-Glutamine [periplasm] | several | - | - | -
Glycerol-3-phosphate transport via diffusion (extracellular to periplasm) | Glycerol 3-phosphate [extracellular space] <-> Glycerol 3-phosphate [periplasm] | several | - | - | -
Glycerol transport via diffusion (extracellular to periplasm) | Glycerol [extracellular space] <-> Glycerol [periplasm] | several | - | FGL37_RS19530 [WP_028069485_1] or FGL37_RS02815 [WP_028071336_1] | -
GMP transport via diffusion (extracellular to periplasm) | GMP [extracellular space] <-> GMP [periplasm] | several | - | - | -
Glutathione transport via diffusion (extracellular to periplasm) | Reduced glutathione [extracellular space] <-> Reduced glutathione [periplasm] | several | - | - | -
H2O transport via diffusion (extracellular to periplasm) | H2O [extracellular space] <-> H2O [periplasm] | several | - | FGL37_RS19530 [WP_028069485_1] or FGL37_RS02815 [WP_028071336_1] (can also be spontaneous) | -
H2s transport via diffusion (extracellular to periplasm) | Hydrogen sulfide [extracellular space] <-> Hydrogen sulfide [periplasm] | several | - | - | -
Hydrogen transport via diffusion (extracellular to periplasm) | H2 [extracellular space] <-> H2 [periplasm] | several | - | FGL37_RS19530 [WP_028069485_1] or FGL37_RS02815 [WP_028071336_1] | -
3-hydroxycinnamic acid transport via diffusion (extracellular to periplasm) | 3-hydroxycinnamic acid [extracellular space] <-> 3-hydroxycinnamic acid [periplasm] | several | - | - | -
Proton transport via diffusion (extracellular to periplasm) | H+ [extracellular space] <-> H+ [periplasm] | several | - | FGL37_RS19530 [WP_028069485_1] or FGL37_RS02815 [WP_028071336_1] | -
Hypoxanthine transport via diffusion (extracellular to periplasm) | Hypoxanthine [extracellular space] <-> Hypoxanthine [periplasm] | several | - | FGL37_RS19530 [WP_028069485_1] or FGL37_RS02815 [WP_028071336_1] | -
L-idonate transport via diffusion (extracellular to periplasm) | L-Idonate [extracellular space] <-> L-Idonate [periplasm] | several | - | - | -
L-isoleucine transport via diffusion (extracellular to periplasm) | L-Isoleucine [extracellular space] <-> L-Isoleucine [periplasm] | several | - | FGL37_RS19530 [WP_028069485_1] or FGL37_RS02815 [WP_028071336_1] | -
Indole transport via diffusion (extracellular to periplasm) | Indole [extracellular space] <-> Indole [periplasm] | several | - | - | -
Inositol transport via diffusion (extracellular to periplasm) | Myo-Inositol [extracellular space] <-> Myo-Inositol [periplasm] | several | - | - | -
Potassium transport via diffusion (extracellular to periplasm) | Potassium [extracellular space] <-> Potassium [periplasm] | several | - | FGL37_RS19530 [WP_028069485_1] or FGL37_RS02815 [WP_028071336_1] | -
L-alanyl-D-glutamate transport via diffusion (extracellular to periplasm) | L-alanine-D-glutamate [extracellular space] <-> L-alanine-D-glutamate [periplasm] | several | - | - | -
L-leucine transport via diffusion (extracellular to periplasm) | L-Leucine [extracellular space] <-> L-Leucine [periplasm] | several | - | FGL37_RS19530 [WP_028069485_1] or FGL37_RS02815 [WP_028071336_1] | -
L-lysine transport via diffusion (extracellular to periplasm) | L-Lysine [extracellular space] <-> L-Lysine [periplasm] | several | - | FGL37_RS19530 [WP_028069485_1] or FGL37_RS02815 [WP_028071336_1] | -
L-Lyxose transport via diffusion (extracellular to periplasm) | L-Lyxose [extracellular space] <-> L-Lyxose [periplasm] | several | - | - | -
D-Malate transport via diffusion (extracellular to periplasm) | D-Malate [extracellular space] <-> D-Malate [periplasm] | several | - | - | -
Malate transport via diffusion (extracellular to periplasm) | L-Malate [extracellular space] <-> L-Malate [periplasm] | several | - | - | -
Methanol transport via diffusion (extracellular to periplasm) | Methanol [extracellular space] <-> Methanol [periplasm] | several | - | FGL37_RS19530 [WP_028069485_1] or FGL37_RS02815 [WP_028071336_1] | -
L-methionine transport via diffusion (extracellular to periplasm) | L-Methionine [extracellular space] <-> L-Methionine [periplasm] | several | - | - | -
Magnesium (Mg+2) transport via diffusion (extracellular to periplasm) | Magnesium [extracellular space] <-> Magnesium [periplasm] | several | - | FGL37_RS19530 [WP_028069485_1] or FGL37_RS02815 [WP_028071336_1] | -
Sodium transport via diffusion (extracellular to periplasm) | Sodium [extracellular space] <-> Sodium [periplasm] | several | - | FGL37_RS19530 [WP_028069485_1] or FGL37_RS02815 [WP_028071336_1] | -
Ammonia transport via diffusion (extracellular to periplasm) | Ammonium [extracellular space] <-> Ammonium [periplasm] | several | - | FGL37_RS19530 [WP_028069485_1] or FGL37_RS02815 [WP_028071336_1] (can also be spontaneous) | -
Nickel transport via diffusion (extracellular to periplasm) | Nickel [extracellular space] <-> Nickel [periplasm] | several | - | FGL37_RS19530 [WP_028069485_1] or FGL37_RS02815 [WP_028071336_1] | -
Nitrite transport via diffusion (extracellular to periplasm) | Nitrite [extracellular space] <-> Nitrite [periplasm] | several | - | FGL37_RS19530 [WP_028069485_1] or FGL37_RS02815 [WP_028071336_1] | -
Nitrate transport via diffusion (extracellular to periplasm) | Nitrate [extracellular space] <-> Nitrate [periplasm] | several | - | FGL37_RS19530 [WP_028069485_1] or FGL37_RS02815 [WP_028071336_1] | -
Oxaloacetate transport via diffusion extracellular to periplasm | Oxaloacetate [extracellular space] <-> Oxaloacetate [periplasm] | several | 5.3.2.2 | - | -
Orotate transport via diffusion (extracellular to periplasm) | Orotate [extracellular space] <-> Orotate [periplasm] | several | - | - | -
L-phenylalanine transport via diffusion (extracellular to periplasm) | L-Phenylalanine [extracellular space] <-> L-Phenylalanine [periplasm] | several | - | - | -
Phosphate transport via diffusion (extracellular to periplasm) | Phosphate [extracellular space] <-> Phosphate [periplasm] | several | - | FGL37_RS19530 [WP_028069485_1] or FGL37_RS02815 [WP_028071336_1] | -
Propionate transport via diffusion | Propionate (n-C3:0) [extracellular space] <-> Propionate (n-C3:0) [periplasm] | several | - | FGL37_RS19530 [WP_028069485_1] or FGL37_RS02815 [WP_028071336_1] | -
Pyruvate transport via diffusion (extracellular to periplasm) | Pyruvate [extracellular space] <-> Pyruvate [periplasm] | several | - | FGL37_RS19530 [WP_028069485_1] or FGL37_RS02815 [WP_028071336_1] | -
Raffinose transport transport via diffusion extracellular to periplasm | Raffinose [extracellular space] <-> Raffinose [periplasm] | several | - | FGL37_RS15400 [WP_028069133_1] | -
L-rhamnose transport via diffusion (extracellular to periplasm) | L-Rhamnose [extracellular space] <-> L-Rhamnose [periplasm] | several | - | - | -
Shikimate transport via diffusion (extracellular to periplasm) | Shikimate [extracellular space] <-> Shikimate [periplasm] | several | - | - | -
Sulfite transport via diffusion (extracellular to periplasm) | Sulfite [extracellular space] <-> Sulfite [periplasm] | several | - | FGL37_RS19530 [WP_028069485_1] or FGL37_RS02815 [WP_028071336_1] | -
Sulfate transport via diffusion (extracellular to periplasm) | Sulfate [extracellular space] <-> Sulfate [periplasm] | several | - | FGL37_RS19530 [WP_028069485_1] or FGL37_RS02815 [WP_028071336_1] | -
Succinate transport via diffusion (extracellular to periplasm) | Succinate [extracellular space] <-> Succinate [periplasm] | several | - | - | -
L-tryptophan transport via diffusion (extracellular to periplasm) | L-Tryptophan [extracellular space] <-> L-Tryptophan [periplasm] | several | - | - | -
Thiosulfate transport via diffusion (extracellular to periplasm) | Thiosulfate [extracellular space] <-> Thiosulfate [periplasm] | several | - | FGL37_RS19530 [WP_028069485_1] or FGL37_RS02815 [WP_028071336_1] | -
UDPgalactose transport via diffusion (extracellular to periplasm) | UDPgalactose [extracellular space] <-> UDPgalactose [periplasm] | several | - | - | -
UDPglucose transport via diffusion (extracellular to periplasm) | UDPglucose [extracellular space] <-> UDPglucose [periplasm] | several | - | - | -
L-valine transport via diffusion (extracellular to periplasm) | L-Valine [extracellular space] <-> L-Valine [periplasm] | several | - | FGL37_RS19530 [WP_028069485_1] or FGL37_RS02815 [WP_028071336_1] | -
D-xylose transport via diffusion (extracellular to periplasm) | D-Xylose [extracellular space] <-> D-Xylose [periplasm] | several | - | - | -
Zinc (Zn+2) transport via diffusion (extracellular to periplasm) | Zinc [extracellular space] <-> Zinc [periplasm] | several | - | FGL37_RS19530 [WP_028069485_1] or FGL37_RS02815 [WP_028071336_1] | -

Subsystem: Transport, Outer Membrane Porin